Organism: Coffea canephora
Source: MapMan bin assignment (PLAZA 5.0)

Genes assigned to this bin (1):
- Cc05_g13590

MapMan bin: Lipid metabolism > fatty acid biosynthesis > fatty acid desaturation > trans-delta-3-hexadecenoic acid phosphatidylglycerol desaturase (FAD4)
Identifier: 5.1.7.4
Parent bin: Lipid metabolism > fatty acid biosynthesis > fatty acid desaturation
